# Photosynthesis

Organism: Dioscorea dumetorum
Source: MapMan bin assignment (PLAZA 5.0)

Photosynthesis > photophosphorylation (290):
DDU565G0187, DDU689G0516, DDU747G0011, DDU274G0222, DDU125G0002, DDU252G0050, DDU747G0012, DDU413G0003, DDU509G0265, DDU125G0020, DDU423G0025, DDU732G0075, DDU556G0239, DDU059G0004, DDU167G0002, DDU500G0290, DDU526G0124, DDU801G0128, DDU581G0011, DDU440G0160, DDU430G0021, DDU274G0645, DDU059G0254, DDU049G0287, DDU152G0025,
DDU315G0009, DDU866G0057, DDU689G0467, DDU509G0239, DDU468G0004, DDU550G0183, DDU801G0276, DDU027G0127, DDU051G0001, DDU565G0267, DDU613G0102, DDU051G0026, DDU256G0233, DDU747G0001, DDU481G0029, DDU688G0012, DDU643G0061, DDU689G0159, DDU693G0419, DDU209G0023, DDU027G0022, DDU739G0297, DDU125G0033, DDU125G0016, DDU125G0036,
DDU739G0139, DDU274G0377, DDU739G0293, DDU259G0008, DDU581G0021, DDU556G0427, DDU643G0021, DDU389G0110, DDU613G0374, DDU469G0210, DDU693G0879, DDU556G0041, DDU613G0024, DDU394G0005, DDU556G0452, DDU689G0395, DDU498G0008, DDU049G0379, DDU097G0013, DDU565G0375, DDU440G0023, DDU878G0011, DDU222G0013, DDU495G0023, DDU252G0057,
DDU272G0418, DDU565G0345, DDU473G0169, DDU643G0085, DDU613G0172, DDU477G0144, DDU049G0567, DDU613G0450, DDU407G0055, DDU045G0013, DDU125G0026, DDU681G0017, DDU643G0114, DDU581G0017, DDU049G0251, DDU102G0131, DDU879G0450, DDU125G0034, DDU866G0033, DDU274G0098, DDU059G0348, DDU681G0029, DDU125G0055, DDU556G1013, DDU230G0027,
DDU384G0006, DDU152G0052, DDU274G0630, DDU049G0108, DDU879G0244, DDU672G0014, DDU023G0013, DDU761G0011, DDU506G0253, DDU498G0002, DDU256G0381, DDU521G0032, DDU274G0129, DDU512G0385, DDU469G0412, DDU643G0058, DDU125G0042, DDU747G0006, DDU441G0013, DDU315G0017, DDU501G0028, DDU582G0014, DDU801G0098, DDU256G0348, DDU693G0604,
DDU125G0041, DDU002G0357, DDU693G0180, DDU274G0531, DDU314G0116, DDU132G0012, DDU698G0003, DDU088G0049, DDU274G0626, DDU315G0008, DDU237G0005, DDU088G0120, DDU693G0158, DDU027G0106, DDU260G0017, DDU388G0013, DDU313G0020, DDU693G0886, DDU643G0019, DDU500G0078, DDU747G0002, DDU693G0710, DDU817G0012, DDU674G0009, DDU556G0707,
DDU002G0055, DDU389G0116, DDU500G0381, DDU828G0014, DDU407G0397, DDU479G0031, DDU643G0039, DDU509G0137, DDU278G0026, DDU430G0170, DDU125G0012, DDU509G0049, DDU235G0004, DDU629G0012, DDU827G0002, DDU066G0004, DDU776G0020, DDU879G0584, DDU197G0008, DDU693G0188, DDU826G0012, DDU445G0052, DDU283G0010, DDU613G0622, DDU915G0014,
DDU272G0161, DDU526G0117, DDU697G0004, DDU879G0578, DDU643G0066, DDU273G0410, DDU747G0004, DDU049G0386, DDU643G0050, DDU788G0005, DDU188G0022, DDU739G0582, DDU440G0057, DDU479G0296, DDU822G0015, DDU689G0501, DDU809G0010, DDU643G0001, DDU477G0039, DDU386G0012, DDU027G0148, DDU274G0360, DDU556G1097, DDU125G0040, DDU544G0016,
DDU556G0877, DDU059G0058, DDU599G0034, DDU273G0383, DDU693G0434, DDU494G0013, DDU270G0012, DDU274G0433, DDU739G0328, DDU556G0051, DDU479G0051, DDU581G0009, DDU550G0717, DDU272G0537, DDU274G0239, DDU495G0001, DDU509G0033, DDU879G0231, DDU739G0485, DDU547G0012, DDU469G0404, DDU527G0009, DDU272G0269, DDU352G0009, DDU581G0005,
DDU125G0003, DDU547G0002, DDU274G0490, DDU440G0152, DDU272G0311, DDU278G0020, DDU389G0099, DDU509G0230, DDU479G0070, DDU185G0015, DDU444G0038, DDU747G0008, DDU125G0054, DDU274G0047, DDU407G0043, DDU027G0119, DDU027G0048, DDU150G0002, DDU689G0500, DDU581G0027, DDU272G0305, DDU643G0054, DDU581G0012, DDU739G0205, DDU407G0138,
DDU834G0007, DDU115G0006, DDU002G0527, DDU403G0024, DDU643G0051, DDU274G0457, DDU197G0016, DDU613G0096, DDU205G0001, DDU292G0009, DDU506G0033, DDU556G0761, DDU059G0426, DDU689G0510, DDU643G0142, DDU629G0001, DDU047G0028, DDU750G0011, DDU236G0003, DDU643G0148, DDU049G0062, DDU479G0084, DDU643G0071, DDU613G0513, DDU125G0048,
DDU424G0019, DDU581G0026, DDU775G0060, DDU315G0007, DDU613G0427, DDU256G0068, DDU407G0035, DDU879G0525, DDU556G0494, DDU599G0033, DDU197G0015, DDU481G0002, DDU272G0202, DDU746G0006, DDU801G0429

Photosynthesis > calvin cycle (59):
DDU665G0002 DDU171G0059 DDU915G0025 DDU693G0191 DDU260G0018 DDU613G0332 DDU059G0137 DDU102G0141 DDU002G0451 DDU049G0590 DDU382G0011 DDU506G0234 DDU581G0006 DDU739G0190 DDU407G0347 DDU689G0439 DDU066G0022 DDU613G0261 DDU407G0055 DDU467G0017 DDU550G0940 DDU606G0027 DDU500G0290 DDU281G0003 DDU637G0057
DDU374G0011 DDU494G0007 DDU611G0003 DDU512G0270 DDU002G0575 DDU125G0018 DDU550G0407 DDU256G0453 DDU256G0324 DDU253G0001 DDU664G0006 DDU643G0139 DDU171G0078 DDU169G0017 DDU693G0607 DDU849G0006 DDU819G0016 DDU681G0029 DDU188G0011 DDU581G0014 DDU556G0516 DDU125G0015 DDU252G0035 DDU732G0075 DDU643G0059
DDU550G0840 DDU500G0284 DDU469G0265 DDU002G0635 DDU602G0041 DDU027G0028 DDU045G0013 DDU479G0070 DDU739G0386

Photosynthesis > photorespiration (40):
- DDU285G0019
- DDU612G0070
- DDU314G0094
- DDU739G0305
- DDU775G0057
- DDU739G0628
- DDU272G0507
- DDU102G0025
- DDU479G0247
- DDU323G0017
- DDU479G0257
- DDU180G0016
- DDU285G0014
- DDU235G0004
- DDU145G0016
- DDU775G0113
- DDU509G0087
- DDU775G0020
- DDU421G0021
- DDU556G1272
- DDU517G0012
- DDU407G0140
- DDU082G0015
- DDU314G0121
- DDU880G0010
- DDU221G0001
- DDU230G0025
- DDU681G0121
- DDU797G0009
- DDU225G0021
- DDU272G0418
- DDU637G0025
- DDU733G0015
- DDU229G0015
- DDU002G0142
- DDU565G0057
- DDU049G0047
- DDU302G0014
- DDU801G0247
- DDU512G0098

Photosynthesis > CAM/C4 photosynthesis (12):
DDU088G0014, DDU088G0078, DDU102G0106, DDU407G0294, DDU407G0334, DDU407G0689, DDU556G0929, DDU622G0003, DDU650G0020, DDU811G0009, DDU811G0013, DDU879G0553

Photosynthesis > carbon dioxide-bicarbonate interconversion (14):
- DDU013G0021
- DDU027G0025
- DDU407G0611
- DDU440G0109
- DDU486G0027
- DDU550G0252
- DDU556G0909
- DDU599G0015
- DDU613G0555
- DDU800G0018
- DDU802G0005
- DDU914G0044
- DDU914G0141
- DDU914G0153

Identifier: 1
Child terms with annotated genes: Photosynthesis > photophosphorylation (290); Photosynthesis > calvin cycle (59); Photosynthesis > photorespiration (40); Photosynthesis > CAM/C4 photosynthesis (12); Photosynthesis > carbon dioxide-bicarbonate interconversion (14)
